H1-5
Organism: Homo sapiens
Evidence: text mining, prediction, high-throughput screens or automatic expansion of pathway diagrams; not curated as such by hand
Identifier: P16401
Protein name: Histone H1.5

Text-mined or predicted regulation:
ANXA1 (Annexin A1) acts on H1-5 [Sparser; PMID 19136008]
CDK5 (Cyclin-dependent kinase 5) acts on H1-5 [Sparser; PMID 19136008]
MAPK14 (Mitogen-activated protein kinase 14) acts on H1-5 [NetworKIN; PMID 17570479]
HBP1 (HMG box-containing protein 1) induces transcription of H1-5 [TFactS, DoRothEA confidence D; PMID 10958660]
MSX1 (Homeobox protein MSX-1) induces transcription of H1-5 [ExTRI; PMID 15192231]
Transcription factors without a cited paper, each regulates transcription of H1-5: BCL3, BCLAF1, ETS1, GATA1, JUN, JUND, KAT2A, POU2F2, TAF7, TBP [ENCODE-proximal]; FOS [PAZAR, DoRothEA confidence D]; NFYB [ReMap, DoRothEA confidence D]; NFYC, POU2F1 [FANTOM4, DoRothEA confidence D]
Phosphorylation at Thr11 by ANXA1 [Sparser; PMID 19136008]; CDK5 [Sparser; PMID 19136008]